L-histidine biosynthesis in Clostridium bornimense

Class: Amino-acid biosynthesis. Proteins placed by automatic annotation (unreviewed entries).

Sub-pathway: L-histidine from 5-phospho-alpha-D-ribose 1-diphosphate
Step 1 of 9: ATP phosphoribosyltransferase (EC 2.4.2.17). Genes: hisG (CM240_1802, W6SH18)
  1-(5-phospho-beta-D-ribosyl)-ATP + diphosphate = 5-phospho-alpha-D-ribose 1-diphosphate + ATP [RHEA:18473]
Step 2 of 9: phosphoribosyl-ATP diphosphatase (EC 3.6.1.31). Genes: hisE (CM240_1795, W6RX54)
  1-(5-phospho-beta-D-ribosyl)-ATP + H2O = 1-(5-phospho-beta-D-ribosyl)-5'-AMP + diphosphate + H(+) [RHEA:22828]
Step 3 of 9: phosphoribosyl-AMP cyclohydrolase (EC 3.5.4.19); phosphoribosyl-ATP diphosphatase (EC 3.6.1.31). Genes: CM240_1796 (W6RZD1)
  1-(5-phospho-beta-D-ribosyl)-5'-AMP + H2O = 1-(5-phospho-beta-D-ribosyl)-5-[(5-phospho-beta-D-ribosylamino)methylideneamino]imidazole-4-carboxamide [RHEA:20049]
  1-(5-phospho-beta-D-ribosyl)-ATP + H2O = 1-(5-phospho-beta-D-ribosyl)-5'-AMP + diphosphate + H(+) [RHEA:22828]
Step 4 of 9: 1-(5-phosphoribosyl)-5-[(5-phosphoribosylamino)methylideneamino]imidazole-4-carboxamide isomerase (EC 5.3.1.16). Genes: hisA (CM240_1798, W6RWA2)
  1-(5-phospho-beta-D-ribosyl)-5-[(5-phospho-beta-D-ribosylamino)methylideneamino]imidazole-4-carboxamide = 5-[(5-phospho-1-deoxy-D-ribulos-1-ylimino)methylamino]-1-(5-phospho-beta-D-ribosyl)imidazole-4-carboxamide [RHEA:15469]
Step 5 of 9: imidazole glycerol-phosphate synthase (EC 4.3.2.10). Genes: hisF (CM240_1797, W6SH13)
  5-[(5-phospho-1-deoxy-D-ribulos-1-ylimino)methylamino]-1-(5-phospho-beta-D-ribosyl)imidazole-4-carboxamide + L-glutamine = D-erythro-1-(imidazol-4-yl)glycerol 3-phosphate + 5-amino-1-(5-phospho-beta-D-ribosyl)imidazole-4-carboxamide + L-glutamate + H(+) [RHEA:24793]
Step 5 of 9: imidazole glycerol-phosphate synthase (EC 4.3.2.10); glutaminase (EC 3.5.1.2). Genes: hisH (CM240_1799, W6S3Q3)
  5-[(5-phospho-1-deoxy-D-ribulos-1-ylimino)methylamino]-1-(5-phospho-beta-D-ribosyl)imidazole-4-carboxamide + L-glutamine = D-erythro-1-(imidazol-4-yl)glycerol 3-phosphate + 5-amino-1-(5-phospho-beta-D-ribosyl)imidazole-4-carboxamide + L-glutamate + H(+) [RHEA:24793]
  L-glutamine + H2O = L-glutamate + NH4(+) [RHEA:15889]
Step 6 of 9: imidazoleglycerol-phosphate dehydratase (EC 4.2.1.19). Genes: hisB (CM240_1800, W6RX57)
  D-erythro-1-(imidazol-4-yl)glycerol 3-phosphate = 3-(imidazol-4-yl)-2-oxopropyl phosphate + H2O [RHEA:11040]
Step 7 of 9: histidinol-phosphate transaminase (EC 2.6.1.9). Genes: hisC1 (CM240_0484, W6RVL5), hisC3 (CM240_1823, W6RWC8)
  L-histidinol phosphate + 2-oxoglutarate = 3-(imidazol-4-yl)-2-oxopropyl phosphate + L-glutamate [RHEA:23744]
Step 8 of 9: histidinol-phosphatase (EC 3.1.3.15). Genes: hisK (CM240_2549, W6RYX1)
  L-histidinol phosphate + H2O = L-histidinol + phosphate [RHEA:14465]
Step 9 of 9: histidinol dehydrogenase (EC 1.1.1.23). Genes: hisD (CM240_1801, W6RZD5)
  L-histidinol + 2 NAD(+) + H2O = L-histidine + 2 NADH + 3 H(+) [RHEA:20641]

Not placed at a step:
Other members. Genes: hisZ (CM240_1803, W6RWB2)
